Organism: Rossellomorea marisflavi. Proteins placed by automatic annotation (unreviewed entries).

Sub-pathway: glutaryl-CoA from L-lysine
Step 6 of 6: dihydrolipoyllysine-residue succinyltransferase (EC 2.3.1.61). Genes: AF331_04215 (A0A0M0GPE0)
  N(6)-[(R)-dihydrolipoyl]-L-lysyl-[protein] + succinyl-CoA = N(6)-[(R)-S(8)-succinyldihydrolipoyl]-L-lysyl-[protein] + CoA [RHEA:15213]

Pathway: L-lysine degradation via saccharopine pathway (amino-acid degradation) in Rossellomorea marisflavi.
